Pectin degradation in Persicitalea jodogahamensis

Class: Glycan metabolism. Proteins placed by automatic annotation (unreviewed entries).

Sub-pathway: 2-dehydro-3-deoxy-D-gluconate from pectin
Step 1 of 5: pectinesterase (EC 3.1.1.11). Genes: GCM10007390_14430 (A0A8J3G9A8)
  [(1->4)-alpha-D-galacturonosyl methyl ester](n) + n H2O = [(1->4)-alpha-D-galacturonosyl](n) + n methanol + n H(+) [RHEA:22380]
Step 4 of 5: 5-dehydro-4-deoxy-D-glucuronate isomerase (EC 5.3.1.17). Genes: kduI1 (GCM10007390_09210, A0A8J3D2E2)
  5-dehydro-4-deoxy-D-glucuronate = 3-deoxy-D-glycero-2,5-hexodiulosonate [RHEA:23896]
